MapMan bin: Carbohydrate metabolism > starch metabolism > granule initiation > initiation factor (MRC/PII1)
Species: Durio zibethinus
Database: MapMan bin assignment (PLAZA 5.0)
Identifier: 3.2.1.3
Parent bin: Carbohydrate metabolism > starch metabolism > granule initiation

Genes assigned to this bin (2):
- Duzib168G2139
- Duzib187G1366
